Organism: Asticcacaulis excentricus CB 48. Proteins placed by automatic annotation (unreviewed entries).

Sub-pathway: (R)-lactate from methylglyoxal
Step 2 of 2: hydroxyacylglutathione hydrolase (EC 3.1.2.6). Genes: gloB (Astex_0844, E8RKW7)
  an S-(2-hydroxyacyl)glutathione + H2O = a 2-hydroxy carboxylate + glutathione + H(+) [RHEA:21864]

Pathway: methylglyoxal degradation (secondary metabolite metabolism) in Asticcacaulis excentricus CB 48.
